Osmoregulated periplasmic glucan (OPG) biosynthesis in Tabrizicola piscis

Class: Glycan metabolism. Proteins placed by automatic annotation (unreviewed entries).

Other members. Genes: EI545_16020 (A0A3S8U9F7)
